Pyrimidine metabolism - Plecotus auritus (brown big-eared bat)
KEGG pathway pots00240
Organism: Plecotus auritus (brown big-eared bat)
Genes are placed on KEGG's reference pathway by orthology. The organism may not use every step.
Only part of this genome's gene assignments is listed here.
Class: Metabolism > Nucleotide metabolism

Pyrimidine degradation, uracil => beta-alanine, thymine => 3-aminoisobutanoate (module M00046, partly present)
1) Uracil <=> 5,6-Dihydrouracil. 5,6-Dihydrouracil + NADP+ <=> Uracil + NADPH + H+ (R00978, EC 1.3.1.2). Catalysed by dihydropyrimidine dehydrogenase (NADP+): DPYD (308237468).
2) 5,6-Dihydrouracil <=> 3-Ureidopropionate. Reaction R02269.
3) 3-Ureidopropionate => beta-Alanine. 3-Ureidopropionate + H2O <=> beta-Alanine + CO2 + Ammonia (R00905, EC 3.5.1.6). Catalysed by beta-ureidopropionase: UPB1 (308238149).
4) New starting compound: Thymine <=> (R)-5,6-Dihydrothymine. (R)-5,6-Dihydrothymine + NADP+ <=> Thymine + NADPH + H+ (R01415, EC 1.3.1.2). Catalysed by dihydropyrimidine dehydrogenase (NADP+): DPYD.
5) (R)-5,6-Dihydrothymine <=> (R)-3-Ureidoisobutyrate. Reaction R03055.
6) (R)-3-Ureidoisobutyrate => (R)-3-Amino-2-methylpropanoate. (R)-3-Ureidoisobutyrate + H2O <=> (R)-3-Amino-2-methylpropanoate + CO2 + Ammonia (R04666, EC 3.5.1.6). Catalysed by beta-ureidopropionase: UPB1.

Further reactions
  L-Glutamine => Carbamoyl phosphate. 2 ATP + L-Glutamine + HCO3- + H2O <=> 2 ADP + Orthophosphate + L-Glutamate + Carbamoyl phosphate (R00575, EC 6.3.5.5). Catalysed by carbamoyl-phosphate synthase / aspartate carbamoyltransferase / dihydroorotase: CAD (308256795).
  Carbamoyl phosphate => N-Carbamoyl-L-aspartate. Carbamoyl phosphate + L-Aspartate <=> Orthophosphate + N-Carbamoyl-L-aspartate (R01397, EC 2.1.3.2). Catalysed by carbamoyl-phosphate synthase / aspartate carbamoyltransferase / dihydroorotase: CAD.
  N-Carbamoyl-L-aspartate <=> (S)-Dihydroorotate. (S)-Dihydroorotate + H2O <=> N-Carbamoyl-L-aspartate (R01993, EC 3.5.2.3). Catalysed by carbamoyl-phosphate synthase / aspartate carbamoyltransferase / dihydroorotase: CAD.
  UDP => dUDP. dUDP + Thioredoxin disulfide + H2O <=> Thioredoxin + UDP (R02018, EC 1.17.4.1). Catalysed by ribonucleoside-diphosphate reductase subunit M2: RRM2B (308236883), RRM2 (308256443).
  dTMP => dTDP. ATP + dTMP <=> ADP + dTDP (R02094, EC 2.7.4.9). Catalysed by dTMP kinase: DTYMK (308248716).
  UMP <=> UDP. ATP + UMP <=> ADP + UDP (R00158, EC 2.7.4.14). Catalysed by UMP-CMP kinase: CMPK1 (308242048).
  UMP => Uridine. UMP + H2O <=> Uridine + Orthophosphate (R00963, EC 3.1.3.5). Catalysed by 5'-nucleotidase: NT5C2 (308233930), NT5C1A (308240947), AC0HY7_014765 (308247932), NT5C (308252500).
  Uridine => UMP. ATP + Uridine <=> ADP + UMP (R00964, EC 2.7.1.48). Catalysed by uridine kinase: UCK2 (308237764), UCK1 (308249418), UCKL1 (308257373).
  Uridine => UMP. UTP + Uridine <=> UDP + UMP (R00967). Catalysed by uridine kinase: UCK2, UCK1, UCKL1.
  Uridine => UMP. GTP + Uridine <=> GDP + UMP (R00968, EC 2.7.1.48). Catalysed by uridine kinase: UCK2, UCK1, UCKL1.
  Uridine => UMP. ITP + Uridine <=> IDP + UMP (R00970). Catalysed by uridine kinase: UCK2, UCK1, UCKL1.
  Uridine <=> Uracil. Uridine + Orthophosphate <=> Uracil + alpha-D-Ribose 1-phosphate (R01876, EC 2.4.2.3). Catalysed by uridine phosphorylase: UPP1 (308247611), UPP2 (308249648).
  Uridine => UMP. dGTP + Uridine <=> dGDP + UMP (R01880). Catalysed by uridine kinase: UCK2, UCK1, UCKL1.
  Uridine => UMP. dTTP + Uridine <=> dTDP + UMP (R02097). Catalysed by uridine kinase: UCK2, UCK1, UCKL1.
  Uridine => UMP. dCTP + Uridine <=> dCDP + UMP (R02327). Catalysed by uridine kinase: UCK2, UCK1, UCKL1.
  Uridine => UMP. dUTP + Uridine <=> dUDP + UMP (R02332). Catalysed by uridine kinase: UCK2, UCK1, UCKL1.
  UDP => UMP. UDP + H2O <=> UMP + Orthophosphate (R00155, EC 3.6.1.6). Catalysed by ectonucleoside triphosphate diphosphohydrolase 5/6: ENTPD5 (308237116), ENTPD6 (308256376).
  dUMP => dUDP. ATP + dUMP <=> ADP + dUDP (R02098, EC 2.7.4.9). Catalysed by dTMP kinase: DTYMK.
  dUMP => Deoxyuridine. dUMP + H2O <=> Deoxyuridine + Orthophosphate (R02102, EC 3.1.3.5, 3.1.3.89). Catalysed by 5'-nucleotidase: NT5C2, NT5C1A, AC0HY7_014765, NT5C; 5'-deoxynucleotidase: HDDC2 (308245792).
  Deoxyuridine => dUMP. ATP + Deoxyuridine <=> ADP + dUMP (R02099, EC 2.7.1.21). Catalysed by thymidine kinase: TK2 (308235127), TK1 (308255088).
  Deoxyuridine <=> Uracil. Deoxyuridine + Orthophosphate <=> Uracil + 2-Deoxy-D-ribose 1-phosphate (R02484, EC 2.4.2.3, 2.4.2.4). Catalysed by uridine phosphorylase: UPP1, UPP2; thymidine phosphorylase: TYMP (308245155).
  dTMP => Thymidine. dTMP + H2O <=> Thymidine + Orthophosphate (R01569, EC 3.1.3.5, 3.1.3.89). Catalysed by 5'-nucleotidase: NT5C2, NT5C1A, AC0HY7_014765, NT5C; 5'-deoxynucleotidase: HDDC2.
  Thymidine => dTMP. ATP + Thymidine <=> ADP + dTMP (R01567, EC 2.7.1.21). Catalysed by thymidine kinase: TK2, TK1.
  Thymidine <=> Thymine + 2-Deoxy-D-ribose 1-phosphate. Thymidine + Orthophosphate <=> Thymine + 2-Deoxy-D-ribose 1-phosphate (R01570, EC 2.4.2.4). Catalysed by thymidine phosphorylase: TYMP.
  dTTP => dTMP. dTTP + H2O <=> dTMP + Diphosphate (R11323, EC 3.6.1.9). Catalysed by ectonucleotide pyrophosphatase/phosphodiesterase family member 1/3: ENPP1 (308246180), ENPP3 (308247672).
  UTP => UMP. UTP + H2O <=> UMP + Diphosphate (R00662, EC 3.6.1.9). Catalysed by ectonucleotide pyrophosphatase/phosphodiesterase family member 1/3: ENPP1, ENPP3.
  CTP => CMP. CTP + H2O <=> CMP + Diphosphate (R00515, EC 3.6.1.9). Catalysed by ectonucleotide pyrophosphatase/phosphodiesterase family member 1/3: ENPP1, ENPP3.
  Cytidine => CMP. ATP + Cytidine <=> ADP + CMP (R00513, EC 2.7.1.48). Catalysed by uridine kinase: UCK2, UCK1, UCKL1.
  CMP => Cytidine. CMP + H2O <=> Cytidine + Orthophosphate (R00511, EC 3.1.3.5). Catalysed by 5'-nucleotidase: NT5C2, NT5C1A, AC0HY7_014765, NT5C.
  Cytidine => CMP. UTP + Cytidine <=> UDP + CMP (R00516). Catalysed by uridine kinase: UCK2, UCK1, UCKL1.
  CMP <=> CDP. ATP + CMP <=> ADP + CDP (R00512, EC 2.7.4.14). Catalysed by UMP-CMP kinase: CMPK1.
  CDP => dCDP. dCDP + Thioredoxin disulfide + H2O <=> Thioredoxin + CDP (R02024, EC 1.17.4.1). Catalysed by ribonucleoside-diphosphate reductase subunit M2: RRM2B, RRM2.
  dCMP => Deoxycytidine. dCMP + H2O <=> Deoxycytidine + Orthophosphate (R01664, EC 3.1.3.5, 3.1.3.89). Catalysed by 5'-nucleotidase: NT5C2, NT5C1A, AC0HY7_014765, NT5C; 5'-deoxynucleotidase: HDDC2.
  Deoxycytidine => dCMP. ATP + Deoxycytidine <=> ADP + dCMP (R01666, EC 2.7.1.74). Catalysed by deoxycitidine/deoxyadenosine/deoxyguanosine kinase: DCK (308252812).
  dCMP <=> dCDP. ATP + dCMP <=> ADP + dCDP (R01665, EC 2.7.4.14). Catalysed by UMP-CMP kinase: CMPK1.
  Deoxycytidine => Deoxyuridine. Deoxycytidine + H2O <=> Deoxyuridine + Ammonia (R02485, EC 3.5.4.5). Catalysed by cytidine deaminase: CDA (308240917).
  Cytidine => CMP. GTP + Cytidine <=> GDP + CMP (R00517, EC 2.7.1.48). Catalysed by uridine kinase: UCK2, UCK1, UCKL1.
  Cytidine => CMP. dATP + Cytidine <=> dADP + CMP (R01548). Catalysed by uridine kinase: UCK2, UCK1, UCKL1.
  Cytidine => Uridine. Cytidine + H2O <=> Uridine + Ammonia (R01878, EC 3.5.4.5). Catalysed by cytidine deaminase: CDA.
  Cytidine => CMP. dGTP + Cytidine <=> dGDP + CMP (R02091). Catalysed by uridine kinase: UCK2, UCK1, UCKL1.
  Cytidine => CMP. dCTP + Cytidine <=> dCDP + CMP (R02371). Catalysed by uridine kinase: UCK2, UCK1, UCKL1.
  Cytidine => CMP. dUTP + Cytidine <=> dUDP + CMP (R02372). Catalysed by uridine kinase: UCK2, UCK1, UCKL1.
